# RNA processing > organelle machinery > pre-mRNA splicing > mitochondrial RNA splicing > group-II intron splicing > type-II splicing factor (nMAT3/4)

Organism: Zostera marina
Source: MapMan bin assignment (PLAZA 5.0)

Genes assigned to this bin (2):
- Zosma03g19560
- Zosma01g03630

Identifier: 16.11.4.2.1.3
Parent bin: RNA processing > organelle machinery > pre-mRNA splicing > mitochondrial RNA splicing > group-II intron splicing
